Organism: Thermacetogenium phaeum DSM 12270. Proteins placed by automatic annotation (unreviewed entries).

Sub-pathway: L-methionine from S-methyl-5-thio-alpha-D-ribose 1-phosphate
Step 1 of 6: S-methyl-5-thioribose-1-phosphate isomerase (EC 5.3.1.23). Genes: mtnA (Tph_c10190, K4LGP4)
  5-(methylsulfanyl)-alpha-D-ribose 1-phosphate = 5-(methylsulfanyl)-D-ribulose 1-phosphate [RHEA:19989]

Pathway: L-methionine biosynthesis via salvage pathway (amino-acid biosynthesis) in Thermacetogenium phaeum DSM 12270.
